Organism: Ricinus communis
Source: CastorbeanCyc enzyme list, placed on PMN pathways by enzyme name (computationally predicted pathway/genome database)

Reactions in order:
1. 3-(4-hydroxyphenyl)pyruvate + dioxygen => CO2 + homogentisate (EC 1.13.11.27)
   enzyme: 4-hydroxyphenylpyruvate dioxygenase, encoded by 29993.T000006
2. all-trans-nonaprenyl diphosphate + homogentisate + H+ => 2-methyl-6-all-trans-nonaprenyl-1,4-benzoquinol + CO2 + diphosphate (EC 2.5.1.117)
   enzyme: homogentisate solanyltransferase, encoded by 29769.T000002, 27553.T000011
3. S-adenosyl-L-methionine + 2-methyl-6-all-trans-nonaprenyl-1,4-benzoquinol => plastoquinol-9 + S-adenosyl-L-homocysteine + H+ (EC 2.1.1.295)
   enzyme: 2-methyl-6-solanyl-1,4-benzoquinone methyltransferase, encoded by 29844.T000050, 29883.T000023

Genes (5): 29993.T000006, 29769.T000002, 27553.T000011, 29844.T000050, 29883.T000023

The pathway described above is: plastoquinol-9 biosynthesis I

Identifier: PWY-1581
Synonyms: plastoquinone biosynthesis I; plastoquinone-9 biosynthesis I; plastoquinol biosynthesis I
Pathway class: Plastoquinol Biosynthesis
Part of: superpathway of plastoquinol biosynthesis
Evidence in the reference record: computational, experimental
References: PMID 11959123, 20400515

Summary (from the reference record of this pathway):
Plastoquinone, like ubiquinone, is a benzoquinone electron carrier. Plastoquinone is a member of the photosynthetic electron transport chain and is also a cofactor involved in the desaturation of phytoene in the synthesis of carotenoid, a photosynthetic pigment. It is found in higher plants, cyanobacteria and red, brown and green algae. Plastoquinone was isolated originally in in 1946 from alfalfa, but was not identified at the time. It was rediscovered in 1959 and its structure described in the same year (see [PMID 7022156]). The pathway for the biosynthesis of plastoquinone in plants starts with 3-(4-hydroxyphenyl)pyruvate, which is converted to homogentisate. homogentisate is a branching point in the formation of plastoquinones and tocopherols. The committed step in plastoquinone biosynthesis is condensation of homogentisate and all-trans-nonaprenyl diphosphate, which is catalyzed by homogentisate solanyltransferase. A different enzyme (homogentisate phytyltransferase) catalyzes the condensation of homogentisate with phytyl diphosphate, the committed step for biosynthesis of tocopherols (see vitamin E biosynthesis (tocopherols)). There is some indication that the pathway for plastoquinone biosynthesis in cyanobacteria may be different than that of plants. Inactivation of the cyanobacterial MONOMER-13901, which catalyzes the conversion of 3-(4-hydroxyphenyl)pyruvate to homogentisate, while abolishing tocopherol biosynthesis, had no effect on the synthesis of plastoquinone [PMID 12123828]. This finding suggests that plastoquinone may be synthesized in cyanobacteria by a different pathway. However, such an alternative pathway has not been described.
